Organism: Weissella minor. Proteins placed by automatic annotation (unreviewed entries).

Sub-pathway: D-alanine from L-alanine
Step 1 of 1: alanine racemase (EC 5.1.1.1). Genes: acpS (IV67_GL001719, A0A0R2JJG9), IV67_GL000428 (A0A0R2JM19)
  L-alanine = D-alanine [RHEA:20249]

Pathway: D-alanine biosynthesis (amino-acid biosynthesis) in Weissella minor.
